Lipoprotein biosynthesis (diacylglyceryl transfer) in Thermosipho africanus TCF52B

Class: Protein modification. Proteins placed by automatic annotation (unreviewed entries).

Member: phosphatidylglycerol--prolipoprotein diacylglyceryl transferase (EC 2.5.1.145). Genes: lgt (THA_1724, B7IDT3)
  L-cysteinyl-[prolipoprotein] + a 1,2-diacyl-sn-glycero-3-phospho-(1'-sn-glycerol) = an S-1,2-diacyl-sn-glyceryl-L-cysteinyl-[prolipoprotein] + sn-glycerol 1-phosphate + H(+) [RHEA:56712]
